# Protein homeostasis > ubiquitin-proteasome system > ubiquitin-fold protein conjugation > UFM conjugation

Organism: Magnolia biondii
Source: MapMan bin assignment (PLAZA 5.0)

Protein homeostasis > ubiquitin-proteasome system > ubiquitin-fold protein conjugation > UFM conjugation > ubiquitin-fold protein (UFM) (1):
MBI09_g06382_MAGBIO

Protein homeostasis > ubiquitin-proteasome system > ubiquitin-fold protein conjugation > UFM conjugation > UFM-activating E1 protein (1):
- MBI16_g07739_MAGBIO

Protein homeostasis > ubiquitin-proteasome system > ubiquitin-fold protein conjugation > UFM conjugation > UFM-conjugation E2 protein (2):
- MBI16_g14677_MAGBIO
- MBI16_g26726_MAGBIO

Protein homeostasis > ubiquitin-proteasome system > ubiquitin-fold protein conjugation > UFM conjugation > UFM-ligase E3 protein (1):
- MBI05_g07866_MAGBIO

Identifier: 19.2.2.6
Parent bin: Protein homeostasis > ubiquitin-proteasome system > ubiquitin-fold protein conjugation
Child terms with annotated genes: Protein homeostasis > ubiquitin-proteasome system > ubiquitin-fold protein conjugation > UFM conjugation > ubiquitin-fold protein (UFM) (1); Protein homeostasis > ubiquitin-proteasome system > ubiquitin-fold protein conjugation > UFM conjugation > UFM-activating E1 protein (1); Protein homeostasis > ubiquitin-proteasome system > ubiquitin-fold protein conjugation > UFM conjugation > UFM-conjugation E2 protein (2); Protein homeostasis > ubiquitin-proteasome system > ubiquitin-fold protein conjugation > UFM conjugation > UFM-ligase E3 protein (1)
